Phosphatidylcholine biosynthesis in Tychaedon coryphoeus

Class: Phospholipid metabolism. Proteins placed by automatic annotation (unreviewed entries).

Sub-pathway: phosphatidylcholine from phosphocholine
Step 1 of 2: choline-phosphate cytidylyltransferase (EC 2.7.7.15). Genes: Pcyt1a (CERCOR_R08152, A0A851RE09), Pcyt1b (CERCOR_R05717, A0A851RFC4)
  phosphocholine + CTP + H(+) = CDP-choline + diphosphate [RHEA:18997]

Not placed at a step:
Member. Genes: Pemt (CERCOR_R13228, A0A851QTD2)
  1,2-di-(9Z,12Z-octadecadienoyl)-sn-glycero-3-phospho-N,N-dimethylethanolamine + S-adenosyl-L-methionine = 1,2-di-(9Z,12Z-octadecadienoyl)-sn-glycero-3-phosphocholine + S-adenosyl-L-homocysteine + H(+) [RHEA:70747]
  1,2-di-(9Z-octadecenoyl)-sn-glycero-3-phospho-N-methylethanolamine + S-adenosyl-L-methionine = 1,2-di-(9Z-octadecenoyl)-sn-glycero-3-phospho-N,N-dimethylethanolamine + S-adenosyl-L-homocysteine + H(+) [RHEA:46112]
  1,2-di-(9Z,12Z-octadecadienoyl)-sn-glycero-3-phospho-N-methylethanolamine + S-adenosyl-L-methionine = 1,2-di-(9Z,12Z-octadecadienoyl)-sn-glycero-3-phospho-N,N-dimethylethanolamine + S-adenosyl-L-homocysteine + H(+) [RHEA:70743]
  1,2-di-(9Z,12Z,15Z-octadecatrienoyl)-sn-glycero-3-phospho-N,N-dimethylethanolamine + S-adenosyl-L-methionine = 1,2-di-(9Z,12Z,15Z-octadecatrienoyl)-sn-glycero-3-phosphocholine + S-adenosyl-L-homocysteine + H(+) [RHEA:70759]
  1-hexadecanoyl-2-(4Z,7Z,10Z,13Z,16Z,19Z-docosahexaenoyl)-sn-glycero-3-phospho-N-methylethanolamine + S-adenosyl-L-methionine = 1-hexadecanoyl-2-(4Z,7Z,10Z,13Z,16Z,19Z-docosahexaenoyl)-sn-glycero-3-phospho-N,N-dimethylethanolamine + S-adenosyl-L-homocysteine + H(+) [RHEA:70767]
  1,2-di-(9Z-octadecenoyl)-sn-glycero-3-phosphoethanolamine + S-adenosyl-L-methionine = 1,2-di-(9Z-octadecenoyl)-sn-glycero-3-phospho-N-methylethanolamine + S-adenosyl-L-homocysteine + H(+) [RHEA:70619]
  1-hexadecanoyl-2-(4Z,7Z,10Z,13Z,16Z,19Z-docosahexaenoyl)-sn-glycero-3-phospho-N,N-dimethylethanolamine + S-adenosyl-L-methionine = 1-hexadecanoyl-2-(4Z,7Z,10Z,13Z,16Z,19Z-docosahexaenoyl)-sn-glycero-3-phosphocholine + S-adenosyl-L-homocysteine + H(+) [RHEA:70771]
  1,2-di-(9Z,12Z,15Z-octadecatrienoyl)-sn-glycero-3-phosphoethanolamine + S-adenosyl-L-methionine = 1,2-di-(9Z,12Z,15Z-octadecatrienoyl)-sn-glycero-3-phospho-N-methylethanolamine + S-adenosyl-L-homocysteine + H(+) [RHEA:70751]
  1-hexadecanoyl-2-(4Z,7Z,10Z,13Z,16Z,19Z-docosahexaenoyl)-sn-glycero-3-phosphoethanolamine + S-adenosyl-L-methionine = 1-hexadecanoyl-2-(4Z,7Z,10Z,13Z,16Z,19Z-docosahexaenoyl)-sn-glycero-3-phospho-N-methylethanolamine + S-adenosyl-L-homocysteine + H(+) [RHEA:70763]
  1,2-di-(9Z-octadecenoyl)-sn-glycero-3-phospho-N,N-dimethylethanolamine + S-adenosyl-L-methionine = 1,2-di-(9Z-octadecenoyl)-sn-glycero-3-phosphocholine + S-adenosyl-L-homocysteine + H(+) [RHEA:70623]
  1,2-di-(9Z,12Z-octadecadienoyl)-sn-glycero-3-phosphoethanolamine + S-adenosyl-L-methionine = 1,2-di-(9Z,12Z-octadecadienoyl)-sn-glycero-3-phospho-N-methylethanolamine + S-adenosyl-L-homocysteine + H(+) [RHEA:70739]
  1,2-di-(9Z,12Z,15Z-octadecatrienoyl)-sn-glycero-3-phospho-N-methylethanolamine + S-adenosyl-L-methionine = 1,2-di-(9Z,12Z,15Z-octadecatrienoyl)-sn-glycero-3-phospho-N,N-dimethylethanolamine + S-adenosyl-L-homocysteine + H(+) [RHEA:70755]
